Regulon: ORGLA02G0159100 targets (part 3 of 14)
Species: Oryza glaberrima
Database: PlantRegMap

Genes with the motif in their promoter, continued:
EPlOGLG00000025716, EPlOGLG00000025720, EPlOGLG00000025721, EPlOGLG00000025739, EPlOGLG00000025741, EPlOGLG00000025755, EPlOGLG00000025762, EPlOGLG00000025781, EPlOGLG00000025794, EPlOGLG00000025802, EPlOGLG00000025830, EPlOGLG00000025860, EPlOGLG00000025862, EPlOGLG00000025867, EPlOGLG00000025887, EPlOGLG00000025891, EPlOGLG00000025930, EPlOGLG00000025932, EPlOGLG00000025936, EPlOGLG00000025939, EPlOGLG00000025942, EPlOGLG00000025946, EPlOGLG00000025948, EPlOGLG00000025955, EPlOGLG00000025974,
EPlOGLG00000025976, EPlOGLG00000025977, EPlOGLG00000025988, EPlOGLG00000025990, EPlOGLG00000025994, EPlOGLG00000025995, EPlOGLG00000026009, EPlOGLG00000026013, EPlOGLG00000026021, EPlOGLG00000026022, EPlOGLG00000026043, EPlOGLG00000026066, EPlOGLG00000026068, EPlOGLG00000026070, EPlOGLG00000026077, EPlOGLG00000026082, EPlOGLG00000026103, EPlOGLG00000026110, EPlOGLG00000026111, EPlOGLG00000026115, EPlOGLG00000026194, EPlOGLG00000026200, EPlOGLG00000026211, EPlOGLG00000026241, EPlOGLG00000026259,
EPlOGLG00000026300, EPlOGLG00000026301, EPlOGLG00000026305, EPlOGLG00000026307, EPlOGLG00000026308, EPlOGLG00000026311, EPlOGLG00000026318, EPlOGLG00000026319, EPlOGLG00000026328, EPlOGLG00000026340, EPlOGLG00000026342, EPlOGLG00000026349, EPlOGLG00000026350, EPlOGLG00000026367, EPlOGLG00000026373, EPlOGLG00000026374, EPlOGLG00000026440, EPlOGLG00000026454, EPlOGLG00000026503, EPlOGLG00000026508, EPlOGLG00000026521, EPlOGLG00000026533, EPlOGLG00000026540, EPlOGLG00000026544, EPlOGLG00000026591,
EPlOGLG00000026614, EPlOGLG00000026643, EPlOGLG00000026667, EPlOGLG00000026668, EPlOGLG00000026680, EPlOGLG00000026681, EPlOGLG00000026692, EPlOGLG00000026694, EPlOGLG00000026704, EPlOGLG00000026708, EPlOGLG00000026716, EPlOGLG00000026738, EPlOGLG00000026739, EPlOGLG00000026745, EPlOGLG00000026785, EPlOGLG00000026801, EPlOGLG00000026806, EPlOGLG00000026814, EPlOGLG00000026818, EPlOGLG00000026819, EPlOGLG00000026821, EPlOGLG00000026840, EPlOGLG00000026896, EPlOGLG00000026929, EPlOGLG00000026935,
EPlOGLG00000026936, EPlOGLG00000026938, EPlOGLG00000026943, EPlOGLG00000026948, EPlOGLG00000026952, EPlOGLG00000026961, EPlOGLG00000026967, EPlOGLG00000026969, EPlOGLG00000026971, EPlOGLG00000026972, EPlOGLG00000026975, EPlOGLG00000026976, EPlOGLG00000026986, EPlOGLG00000026989, EPlOGLG00000027003, EPlOGLG00000027006, EPlOGLG00000027012, EPlOGLG00000027017, EPlOGLG00000027022, EPlOGLG00000027024, EPlOGLG00000027025, EPlOGLG00000027027, EPlOGLG00000027028, EPlOGLG00000027042, EPlOGLG00000027043,
EPlOGLG00000027044, EPlOGLG00000027045, EPlOGLG00000027049, EPlOGLG00000027050, EPlOGLG00000027051, EPlOGLG00000027052, EPlOGLG00000027053, EPlOGLG00000027059, EPlOGLG00000027060, EPlOGLG00000027062, EPlOGLG00000027063, EPlOGLG00000027064, EPlOGLG00000027065, EPlOGLG00000027067, EPlOGLG00000027070, EPlOGLG00000027071, EPlOGLG00000027073, EPlOGLG00000027074, EPlOGLG00000027075, EPlOGLG00000027078, EPlOGLG00000027080, EPlOGLG00000027082, EPlOGLG00000027091, EPlOGLG00000027094, EPlOGLG00000027103,
EPlOGLG00000027109, EPlOGLG00000027134, EPlOGLG00000027147, EPlOGLG00000027150, EPlOGLG00000027166, EPlOGLG00000027183, EPlOGLG00000027184, EPlOGLG00000027186, EPlOGLG00000027220, EPlOGLG00000027221, EPlOGLG00000027266, EPlOGLG00000027274, EPlOGLG00000027302, EPlOGLG00000027340, EPlOGLG00000027358, EPlOGLG00000027360, EPlOGLG00000027372, EPlOGLG00000027384, EPlOGLG00000027394, EPlOGLG00000027452, EPlOGLG00000027494, EPlOGLG00000027496, EPlOGLG00000027515, EPlOGLG00000027545, EPlOGLG00000027547,
EPlOGLG00000027599, EPlOGLG00000027600, EPlOGLG00000027617, EPlOGLG00000027634, EPlOGLG00000027637, EPlOGLG00000027674, EPlOGLG00000027705, EPlOGLG00000027707, EPlOGLG00000027714, EPlOGLG00000027732, EPlOGLG00000027752, EPlOGLG00000027755, EPlOGLG00000027770, EPlOGLG00000027780, EPlOGLG00000027781, EPlOGLG00000027800, EPlOGLG00000027819, EPlOGLG00000027891, EPlOGLG00000027915, EPlOGLG00000027929, EPlOGLG00000027935, EPlOGLG00000027937, EPlOGLG00000027950, EPlOGLG00000027954, EPlOGLG00000027977,
EPlOGLG00000027979, EPlOGLG00000027988, EPlOGLG00000028002, EPlOGLG00000028013, EPlOGLG00000028022, EPlOGLG00000028051, EPlOGLG00000028069, EPlOGLG00000028076, EPlOGLG00000028090, EPlOGLG00000028101, EPlOGLG00000028111, EPlOGLG00000028119, EPlOGLG00000028124, EPlOGLG00000028148, EPlOGLG00000028177, EPlOGLG00000028180, EPlOGLG00000028219, EPlOGLG00000028271, EPlOGLG00000028276, EPlOGLG00000028285, EPlOGLG00000028295, EPlOGLG00000028334, EPlOGLG00000028341, EPlOGLG00000028355, EPlOGLG00000028370,
EPlOGLG00000028374, EPlOGLG00000028377, EPlOGLG00000028399, EPlOGLG00000028409, EPlOGLG00000028439, EPlOGLG00000028442, EPlOGLG00000028452, EPlOGLG00000028482, EPlOGLG00000028503, EPlOGLG00000028552, EPlOGLG00000028563, EPlOGLG00000028566, EPlOGLG00000028607, EPlOGLG00000028608, EPlOGLG00000028624, EPlOGLG00000028630, EPlOGLG00000028632, EPlOGLG00000028637, EPlOGLG00000028641, EPlOGLG00000028642, EPlOGLG00000028644, EPlOGLG00000028645, EPlOGLG00000028646, EPlOGLG00000028647, EPlOGLG00000028650,
EPlOGLG00000028652, EPlOGLG00000028653, EPlOGLG00000028655, EPlOGLG00000028678, EPlOGLG00000028684, EPlOGLG00000028694, EPlOGLG00000028713, EPlOGLG00000028722, EPlOGLG00000028729, EPlOGLG00000028736, EPlOGLG00000028740, EPlOGLG00000028767, EPlOGLG00000028797, EPlOGLG00000028803, EPlOGLG00000028836, EPlOGLG00000028843, EPlOGLG00000028847, EPlOGLG00000028851, EPlOGLG00000028856, EPlOGLG00000028873, EPlOGLG00000028889, EPlOGLG00000028891, EPlOGLG00000028898, EPlOGLG00000028905, EPlOGLG00000028909,
EPlOGLG00000028921, EPlOGLG00000028929, EPlOGLG00000028953, EPlOGLG00000028967, EPlOGLG00000028971, EPlOGLG00000028973, EPlOGLG00000028979, EPlOGLG00000028987, EPlOGLG00000028989, EPlOGLG00000029031, EPlOGLG00000029087, EPlOGLG00000029090, EPlOGLG00000029130, EPlOGLG00000029179, EPlOGLG00000029188, EPlOGLG00000029193, EPlOGLG00000029206, EPlOGLG00000029215, EPlOGLG00000029221, EPlOGLG00000029225, EPlOGLG00000029227, EPlOGLG00000029262, EPlOGLG00000029267, EPlOGLG00000029276, EPlOGLG00000029286,
EPlOGLG00000029288, EPlOGLG00000029293, EPlOGLG00000029297, EPlOGLG00000029327, EPlOGLG00000029333, EPlOGLG00000029335, EPlOGLG00000029337, EPlOGLG00000029343, EPlOGLG00000029349, EPlOGLG00000029386, EPlOGLG00000029387, EPlOGLG00000029389, EPlOGLG00000029391, EPlOGLG00000029392, EPlOGLG00000029400, EPlOGLG00000029416, EPlOGLG00000029418, EPlOGLG00000029423, EPlOGLG00000029424, EPlOGLG00000029425, EPlOGLG00000029426, EPlOGLG00000029427, EPlOGLG00000029428, EPlOGLG00000029429, EPlOGLG00000029430,
EPlOGLG00000029432, EPlOGLG00000029435, EPlOGLG00000029438, EPlOGLG00000029441, EPlOGLG00000029450, EPlOGLG00000029451, EPlOGLG00000029460, EPlOGLG00000029461, EPlOGLG00000029464, EPlOGLG00000029465, EPlOGLG00000029475, EPlOGLG00000029488, EPlOGLG00000029503, EPlOGLG00000029511, EPlOGLG00000029513, EPlOGLG00000029515, EPlOGLG00000029517, EPlOGLG00000029539, EPlOGLG00000029541, EPlOGLG00000029550, EPlOGLG00000029551, EPlOGLG00000029553, EPlOGLG00000029567, EPlOGLG00000029570, EPlOGLG00000029572,
EPlOGLG00000029579, EPlOGLG00000029580, EPlOGLG00000029582, EPlOGLG00000029588, EPlOGLG00000029591, EPlOGLG00000029616, EPlOGLG00000029622, EPlOGLG00000029623, EPlOGLG00000029624, EPlOGLG00000029633, EPlOGLG00000029641, EPlOGLG00000029648, EPlOGLG00000029673, EPlOGLG00000029675, EPlOGLG00000029681, EPlOGLG00000029684, EPlOGLG00000029695, EPlOGLG00000029700, EPlOGLG00000029701, EPlOGLG00000029704, EPlOGLG00000029730, EPlOGLG00000029731, EPlOGLG00000029732, EPlOGLG00000029740, EPlOGLG00000029753,
EPlOGLG00000029757, EPlOGLG00000029759, EPlOGLG00000029760, EPlOGLG00000029762, EPlOGLG00000029763, EPlOGLG00000029764, EPlOGLG00000029767, EPlOGLG00000029769, EPlOGLG00000029771, EPlOGLG00000029774, EPlOGLG00000029778, EPlOGLG00000029786, EPlOGLG00000029800, EPlOGLG00000029801, EPlOGLG00000029812, EPlOGLG00000029813, EPlOGLG00000029814, EPlOGLG00000029816, EPlOGLG00000029829, EPlOGLG00000029836, EPlOGLG00000029839, EPlOGLG00000029843, EPlOGLG00000029856, EPlOGLG00000029857, EPlOGLG00000029866,
EPlOGLG00000029876, EPlOGLG00000029895, EPlOGLG00000029911, EPlOGLG00000029912, EPlOGLG00000029913, EPlOGLG00000029915, EPlOGLG00000029923, EPlOGLG00000029926, EPlOGLG00000029933, EPlOGLG00000029935, EPlOGLG00000029960, EPlOGLG00000029961, EPlOGLG00000029974, EPlOGLG00000029978, EPlOGLG00000029979, EPlOGLG00000029982, EPlOGLG00000029987, EPlOGLG00000029999, EPlOGLG00000030019, EPlOGLG00000030028, EPlOGLG00000030039, EPlOGLG00000030042, EPlOGLG00000030050, EPlOGLG00000030051, EPlOGLG00000030054,
EPlOGLG00000030055, EPlOGLG00000030083, EPlOGLG00000030084, EPlOGLG00000030085, EPlOGLG00000030087, EPlOGLG00000030099, EPlOGLG00000030105, EPlOGLG00000030119, EPlOGLG00000030120, EPlOGLG00000030136, EPlOGLG00000030152, EPlOGLG00000030153, EPlOGLG00000030162, EPlOGLG00000030176, EPlOGLG00000030180, EPlOGLG00000030185, EPlOGLG00000030186, EPlOGLG00000030194, EPlOGLG00000030195, EPlOGLG00000030203, EPlOGLG00000030204, EPlOGLG00000030215, EPlOGLG00000030231, EPlOGLG00000030232, EPlOGLG00000030234,
EPlOGLG00000030236, EPlOGLG00000030238, EPlOGLG00000030249, EPlOGLG00000030252, EPlOGLG00000030256, EPlOGLG00000030280, EPlOGLG00000030291, EPlOGLG00000030322, EPlOGLG00000030333, EPlOGLG00000030339, EPlOGLG00000030375, EPlOGLG00000030381, EPlOGLG00000030388, EPlOGLG00000030391, EPlOGLG00000030411, EPlOGLG00000030419, EPlOGLG00000030427, EPlOGLG00000030440, EPlOGLG00000030441, EPlOGLG00000030443, EPlOGLG00000030444, EPlOGLG00000030445, EPlOGLG00000030452, EPlOGLG00000030453, EPlOGLG00000030454,
EPlOGLG00000030456, EPlOGLG00000030473, EPlOGLG00000030475, EPlOGLG00000030478, EPlOGLG00000030495, EPlOGLG00000030511, EPlOGLG00000030518, EPlOGLG00000030524, EPlOGLG00000030527, EPlOGLG00000030528, EPlOGLG00000030540, EPlOGLG00000030545, EPlOGLG00000030556, EPlOGLG00000030572, EPlOGLG00000030575, EPlOGLG00000030578, EPlOGLG00000030584, EPlOGLG00000030586, EPlOGLG00000030614, EPlOGLG00000030620, EPlOGLG00000030622, EPlOGLG00000030625, EPlOGLG00000030629, EPlOGLG00000030637, EPlOGLG00000030651,
EPlOGLG00000030677, EPlOGLG00000030722, EPlOGLG00000030723, EPlOGLG00000030726, EPlOGLG00000030729, EPlOGLG00000030747, EPlOGLG00000030750, EPlOGLG00000030770, EPlOGLG00000030791, EPlOGLG00000030799, EPlOGLG00000030806, EPlOGLG00000030808, EPlOGLG00000030811, EPlOGLG00000030818, EPlOGLG00000030819, EPlOGLG00000030834, EPlOGLG00000030857, EPlOGLG00000030895, EPlOGLG00000030943, EPlOGLG00000030956, EPlOGLG00000030994, EPlOGLG00000030995, EPlOGLG00000031006, EPlOGLG00000031021, EPlOGLG00000031029,
EPlOGLG00000031033, EPlOGLG00000031053, EPlOGLG00000031062, EPlOGLG00000031077, EPlOGLG00000031079, EPlOGLG00000031104, EPlOGLG00000031125, EPlOGLG00000031135, EPlOGLG00000031141, EPlOGLG00000031150, EPlOGLG00000031186, EPlOGLG00000031225, EPlOGLG00000031229, EPlOGLG00000031233, EPlOGLG00000031237, EPlOGLG00000031310, EPlOGLG00000031332, EPlOGLG00000031342, EPlOGLG00000031343, EPlOGLG00000031345, EPlOGLG00000031346, EPlOGLG00000031350, EPlOGLG00000031357, EPlOGLG00000031365, EPlOGLG00000031370,
EPlOGLG00000031371, EPlOGLG00000031378, EPlOGLG00000031381, EPlOGLG00000031386, EPlOGLG00000031390, EPlOGLG00000031396, EPlOGLG00000031397, EPlOGLG00000031404, EPlOGLG00000031408, EPlOGLG00000031411, EPlOGLG00000031412, EPlOGLG00000031414, EPlOGLG00000031416, EPlOGLG00000031419, EPlOGLG00000031421, EPlOGLG00000031424, EPlOGLG00000031428, EPlOGLG00000031430, EPlOGLG00000031443, EPlOGLG00000031447, EPlOGLG00000031449, EPlOGLG00000031450, EPlOGLG00000031452, EPlOGLG00000031454, EPlOGLG00000031455,
EPlOGLG00000031460, EPlOGLG00000031465, EPlOGLG00000031467, EPlOGLG00000031471, EPlOGLG00000031472, EPlOGLG00000031474, EPlOGLG00000031476, EPlOGLG00000031478, EPlOGLG00000031482, EPlOGLG00000031483, EPlOGLG00000031484, EPlOGLG00000031486, EPlOGLG00000031495, EPlOGLG00000031505, EPlOGLG00000031506, EPlOGLG00000031507, EPlOGLG00000031512, EPlOGLG00000031519, EPlOGLG00000031528, EPlOGLG00000031533, EPlOGLG00000031546, EPlOGLG00000031549, EPlOGLG00000031551, EPlOGLG00000031569, EPlOGLG00000031572,
EPlOGLG00000031574, EPlOGLG00000031576, EPlOGLG00000031580, EPlOGLG00000031582, EPlOGLG00000031583, EPlOGLG00000031586, EPlOGLG00000031587, EPlOGLG00000031590, EPlOGLG00000031610, EPlOGLG00000031630, EPlOGLG00000031641, EPlOGLG00000031653, EPlOGLG00000031662, EPlOGLG00000031673, EPlOGLG00000031676, EPlOGLG00000031678, EPlOGLG00000031679, EPlOGLG00000031682, EPlOGLG00000031684, EPlOGLG00000031685, EPlOGLG00000031686, EPlOGLG00000031687, EPlOGLG00000031688, EPlOGLG00000031692, EPlOGLG00000031693,
EPlOGLG00000031696, EPlOGLG00000031703, EPlOGLG00000031704, EPlOGLG00000031706, EPlOGLG00000031709, EPlOGLG00000031713, EPlOGLG00000031715, EPlOGLG00000031716, EPlOGLG00000031723, EPlOGLG00000031725, EPlOGLG00000031728, EPlOGLG00000031736, EPlOGLG00000031741, EPlOGLG00000031742, EPlOGLG00000031743, EPlOGLG00000031752, EPlOGLG00000031753, EPlOGLG00000031770, EPlOGLG00000031773, EPlOGLG00000031774, EPlOGLG00000031775, EPlOGLG00000031776, EPlOGLG00000031778, EPlOGLG00000031780, EPlOGLG00000031793,
EPlOGLG00000031799, EPlOGLG00000031802, EPlOGLG00000031809, EPlOGLG00000031812, EPlOGLG00000031818, EPlOGLG00000031819, EPlOGLG00000031831, EPlOGLG00000031835, EPlOGLG00000031836, EPlOGLG00000031837, EPlOGLG00000031839, EPlOGLG00000031840, EPlOGLG00000031841, EPlOGLG00000031843, EPlOGLG00000031845, EPlOGLG00000031849, EPlOGLG00000031850, EPlOGLG00000031852, EPlOGLG00000031890, EPlOGLG00000031910, EPlOGLG00000031913, EPlOGLG00000031914, EPlOGLG00000031948, EPlOGLG00000031961, EPlOGLG00000031987,
EPlOGLG00000032032, EPlOGLG00000032049, EPlOGLG00000032060, EPlOGLG00000032081, EPlOGLG00000032093, EPlOGLG00000032105, EPlOGLG00000032121, EPlOGLG00000032152, EPlOGLG00000032154, EPlOGLG00000032155, EPlOGLG00000032161, EPlOGLG00000032166, EPlOGLG00000032167, EPlOGLG00000032170, EPlOGLG00000032173, EPlOGLG00000032180, EPlOGLG00000032185, EPlOGLG00000032199, EPlOGLG00000032201, EPlOGLG00000032202, EPlOGLG00000032203, EPlOGLG00000032204, EPlOGLG00000032205, EPlOGLG00000032206, EPlOGLG00000032207,
EPlOGLG00000032209, EPlOGLG00000032210, EPlOGLG00000032211, EPlOGLG00000032212, EPlOGLG00000032213, EPlOGLG00000032214, EPlOGLG00000032215, EPlOGLG00000032216, EPlOGLG00000032218, EPlOGLG00000032219, EPlOGLG00000032220, EPlOGLG00000032221, EPlOGLG00000032222, EPlOGLG00000032223, EPlOGLG00000032225, EPlOGLG00000032226, EPlOGLG00000032227, EPlOGLG00000032228, EPlOGLG00000032230, EPlOGLG00000032232, EPlOGLG00000032234, EPlOGLG00000032237, EPlOGLG00000032238, EPlOGLG00000032239, EPlOGLG00000032240,
EPlOGLG00000032243, EPlOGLG00000032245, EPlOGLG00000032246, EPlOGLG00000032247, EPlOGLG00000032249, EPlOGLG00000032254, EPlOGLG00000032255, EPlOGLG00000032260, EPlOGLG00000032261, EPlOGLG00000032262, EPlOGLG00000032264, EPlOGLG00000032265, EPlOGLG00000032268, EPlOGLG00000032274, EPlOGLG00000032278, EPlOGLG00000032279, EPlOGLG00000032283, EPlOGLG00000032284, EPlOGLG00000032285, EPlOGLG00000032289, EPlOGLG00000032291, EPlOGLG00000032294, EPlOGLG00000032297, EPlOGLG00000032299, EPlOGLG00000032301,
EPlOGLG00000032302, EPlOGLG00000032305, EPlOGLG00000032306, EPlOGLG00000032308, EPlOGLG00000032309, EPlOGLG00000032311, EPlOGLG00000032314, EPlOGLG00000032315, EPlOGLG00000032316, EPlOGLG00000032317, EPlOGLG00000032319, EPlOGLG00000032320, EPlOGLG00000032322, EPlOGLG00000032324, EPlOGLG00000032327, EPlOGLG00000032329, EPlOGLG00000032330, EPlOGLG00000032334, EPlOGLG00000032337, EPlOGLG00000032338, EPlOGLG00000032343, EPlOGLG00000032350, EPlOGLG00000032356, EPlOGLG00000032357, EPlOGLG00000032361,
EPlOGLG00000032363, EPlOGLG00000032368, EPlOGLG00000032373, EPlOGLG00000032375, EPlOGLG00000032380, EPlOGLG00000032381, EPlOGLG00000032390, EPlOGLG00000032396, EPlOGLG00000032444, EPlOGLG00000032453, EPlOGLG00000032484, EPlOGLG00000032485, EPlOGLG00000032516, EPlOGLG00000032524, EPlOGLG00000032543, EPlOGLG00000032544, EPlOGLG00000032548, EPlOGLG00000032549, EPlOGLG00000032553, EPlOGLG00000032554, EPlOGLG00000032560, EPlOGLG00000032587, EPlOGLG00000032588, EPlOGLG00000032589, EPlOGLG00000032590,
EPlOGLG00000032591, EPlOGLG00000032592, EPlOGLG00000032597, EPlOGLG00000032598, EPlOGLG00000032607, EPlOGLG00000032622, EPlOGLG00000032637, EPlOGLG00000032643, EPlOGLG00000032650, EPlOGLG00000032651, EPlOGLG00000032652, EPlOGLG00000032657, EPlOGLG00000032658, EPlOGLG00000032662, EPlOGLG00000032663, EPlOGLG00000032665, EPlOGLG00000032666, EPlOGLG00000032673, EPlOGLG00000032675, EPlOGLG00000032680, EPlOGLG00000032682, EPlOGLG00000032686, EPlOGLG00000032689, EPlOGLG00000032692, EPlOGLG00000032695,
EPlOGLG00000032705, EPlOGLG00000032709, EPlOGLG00000032717, EPlOGLG00000032718, EPlOGLG00000032721, EPlOGLG00000032723, EPlOGLG00000032725, EPlOGLG00000032733, EPlOGLG00000032740, EPlOGLG00000032744, EPlOGLG00000032748, EPlOGLG00000032758, EPlOGLG00000032767, EPlOGLG00000032770, EPlOGLG00000032773, EPlOGLG00000032776, EPlOGLG00000032779, EPlOGLG00000032797, EPlOGLG00000032798, EPlOGLG00000032808, EPlOGLG00000032811, EPlOGLG00000032812, EPlOGLG00000032814, EPlOGLG00000032851, EPlOGLG00000032966,
EPlOGLG00000032981, EPlOGLG00000032987, EPlOGLG00000032988, EPlOGLG00000032989, EPlOGLG00000033010, EPlOGLG00000033020, EPlOGLG00000033022, EPlOGLG00000033029, EPlOGLG00000033047, EPlOGLG00000033048, EPlOGLG00000033052, EPlOGLG00000033054, EPlOGLG00000033055, EPlOGLG00000033086, EPlOGLG00000033090, EPlOGLG00000033093, EPlOGLG00000033094, EPlOGLG00000033097, EPlOGLG00000033110, EPlOGLG00000033111, EPlOGLG00000033117, EPlOGLG00000033134, EPlOGLG00000033137, EPlOGLG00000033151, EPlOGLG00000033156,
EPlOGLG00000033172, EPlOGLG00000033187, EPlOGLG00000033198, EPlOGLG00000033199, EPlOGLG00000033208, EPlOGLG00000033215, EPlOGLG00000033226, EPlOGLG00000033232, EPlOGLG00000033254, EPlOGLG00000033256, EPlOGLG00000033271, EPlOGLG00000033285, EPlOGLG00000033291, EPlOGLG00000033297, EPlOGLG00000033307, EPlOGLG00000033310, EPlOGLG00000033346, EPlOGLG00000033366, EPlOGLG00000033369, EPlOGLG00000033375, EPlOGLG00000033377, EPlOGLG00000033378, EPlOGLG00000033379, EPlOGLG00000033381, EPlOGLG00000033382,
EPlOGLG00000033393, EPlOGLG00000033396, EPlOGLG00000033397, EPlOGLG00000033410, EPlOGLG00000033422, EPlOGLG00000033431, EPlOGLG00000033432, EPlOGLG00000033433, EPlOGLG00000033436, EPlOGLG00000033437, EPlOGLG00000033439, EPlOGLG00000033449, EPlOGLG00000033450, EPlOGLG00000033453, EPlOGLG00000033454, EPlOGLG00000033456, EPlOGLG00000033462, EPlOGLG00000033468, EPlOGLG00000033469, EPlOGLG00000033473, EPlOGLG00000033475, EPlOGLG00000033479, EPlOGLG00000033481, EPlOGLG00000033486, EPlOGLG00000033513,
EPlOGLG00000033521, EPlOGLG00000033526, EPlOGLG00000033527, EPlOGLG00000033529, EPlOGLG00000033537, EPlOGLG00000033539, EPlOGLG00000033541, EPlOGLG00000033549, EPlOGLG00000033560, EPlOGLG00000033565, EPlOGLG00000033566, EPlOGLG00000033570, EPlOGLG00000033571, EPlOGLG00000033572, EPlOGLG00000033575, EPlOGLG00000033577, EPlOGLG00000033578, EPlOGLG00000033579, EPlOGLG00000033583, EPlOGLG00000033585, EPlOGLG00000033586, EPlOGLG00000033588, EPlOGLG00000033590, EPlOGLG00000033591, EPlOGLG00000033594,
EPlOGLG00000033595, EPlOGLG00000033597, EPlOGLG00000033598, EPlOGLG00000033604, EPlOGLG00000033606, EPlOGLG00000033607, EPlOGLG00000033614, EPlOGLG00000033615, EPlOGLG00000033616, EPlOGLG00000033620, EPlOGLG00000033623, EPlOGLG00000033626, EPlOGLG00000033629, EPlOGLG00000033631, EPlOGLG00000033632, EPlOGLG00000033633, EPlOGLG00000033635, EPlOGLG00000033639, EPlOGLG00000033642, EPlOGLG00000033653, EPlOGLG00000033654, EPlOGLG00000033655, EPlOGLG00000033656, EPlOGLG00000033657, EPlOGLG00000033658,
EPlOGLG00000033661, EPlOGLG00000033664, EPlOGLG00000033677, EPlOGLG00000033678, EPlOGLG00000033680, EPlOGLG00000033686, EPlOGLG00000033690, EPlOGLG00000033696, EPlOGLG00000033701, EPlOGLG00000033707, EPlOGLG00000033710, EPlOGLG00000033714, EPlOGLG00000033715, EPlOGLG00000033718, EPlOGLG00000033719, EPlOGLG00000033721, EPlOGLG00000033737, EPlOGLG00000033741, EPlOGLG00000033743, EPlOGLG00000033755, EPlOGLG00000033756, EPlOGLG00000033760, EPlOGLG00000033765, EPlOGLG00000033767, EPlOGLG00000033769,
EPlOGLG00000033771, EPlOGLG00000033774, EPlOGLG00000033776, EPlOGLG00000033778, EPlOGLG00000033779, EPlOGLG00000033780, EPlOGLG00000033781, EPlOGLG00000033785, EPlOGLG00000033787, EPlOGLG00000033789, EPlOGLG00000033797, EPlOGLG00000033799, EPlOGLG00000033807, EPlOGLG00000033810, EPlOGLG00000033818, EPlOGLG00000033821, EPlOGLG00000033823, EPlOGLG00000033825, EPlOGLG00000033827, EPlOGLG00000033830, EPlOGLG00000033831, EPlOGLG00000033835, EPlOGLG00000033840, EPlOGLG00000033844, EPlOGLG00000033845,
EPlOGLG00000033851, EPlOGLG00000033856, EPlOGLG00000033860, EPlOGLG00000033866, EPlOGLG00000033876, EPlOGLG00000033877, EPlOGLG00000033880, EPlOGLG00000033881, EPlOGLG00000033885, EPlOGLG00000033886, EPlOGLG00000033887, EPlOGLG00000033891, EPlOGLG00000033895, EPlOGLG00000033896, EPlOGLG00000033897, EPlOGLG00000033902, EPlOGLG00000033903, EPlOGLG00000033908, EPlOGLG00000033915, EPlOGLG00000033916, EPlOGLG00000033925, EPlOGLG00000033927, EPlOGLG00000033928, EPlOGLG00000033932, EPlOGLG00000033935,
EPlOGLG00000033936, EPlOGLG00000033943, EPlOGLG00000033944, EPlOGLG00000033945, EPlOGLG00000033948, EPlOGLG00000033950, EPlOGLG00000033951, EPlOGLG00000033953, EPlOGLG00000033956, EPlOGLG00000033961, EPlOGLG00000033964, EPlOGLG00000033967, EPlOGLG00000033972, EPlOGLG00000033974, EPlOGLG00000033977, EPlOGLG00000033979, EPlOGLG00000033982, EPlOGLG00000033987, EPlOGLG00000033995, EPlOGLG00000033996, EPlOGLG00000034003, EPlOGLG00000034012, EPlOGLG00000034015, EPlOGLG00000034017, EPlOGLG00000034018,
EPlOGLG00000034021, EPlOGLG00000034022, EPlOGLG00000034023, EPlOGLG00000034026, EPlOGLG00000034028, EPlOGLG00000034030, EPlOGLG00000034034, EPlOGLG00000034039, EPlOGLG00000034040, EPlOGLG00000034041, EPlOGLG00000034042, EPlOGLG00000034046, EPlOGLG00000034047, EPlOGLG00000034051, EPlOGLG00000034056, EPlOGLG00000034058, EPlOGLG00000034059, EPlOGLG00000034060, EPlOGLG00000034061, EPlOGLG00000034062, EPlOGLG00000034063, EPlOGLG00000034066, EPlOGLG00000034067, EPlOGLG00000034068, EPlOGLG00000034071,
EPlOGLG00000034072, EPlOGLG00000034077, EPlOGLG00000034078, EPlOGLG00000034079, EPlOGLG00000034080, EPlOGLG00000034083, EPlOGLG00000034089, EPlOGLG00000034092, EPlOGLG00000034093, EPlOGLG00000034094, EPlOGLG00000034096, EPlOGLG00000034099, EPlOGLG00000034100, EPlOGLG00000034111, EPlOGLG00000034116, EPlOGLG00000034123, EPlOGLG00000034129, EPlOGLG00000034134, EPlOGLG00000034137, EPlOGLG00000034139, EPlOGLG00000034141, EPlOGLG00000034143, EPlOGLG00000034145, EPlOGLG00000034150, EPlOGLG00000034158,
EPlOGLG00000034163, EPlOGLG00000034169, EPlOGLG00000034171, EPlOGLG00000034176, EPlOGLG00000034178, EPlOGLG00000034179, EPlOGLG00000034180, EPlOGLG00000034184, EPlOGLG00000034190, EPlOGLG00000034191, EPlOGLG00000034195, EPlOGLG00000034202, EPlOGLG00000034203, EPlOGLG00000034206, EPlOGLG00000034214, EPlOGLG00000034217, EPlOGLG00000034220, EPlOGLG00000034221, EPlOGLG00000034225, EPlOGLG00000034227, EPlOGLG00000034234, EPlOGLG00000034238, EPlOGLG00000034239, EPlOGLG00000034240, EPlOGLG00000034243,
EPlOGLG00000034251, EPlOGLG00000034252, EPlOGLG00000034255, EPlOGLG00000034261, EPlOGLG00000034264, EPlOGLG00000034269, EPlOGLG00000034272, EPlOGLG00000034274, EPlOGLG00000034275, EPlOGLG00000034278, EPlOGLG00000034280, EPlOGLG00000034282, EPlOGLG00000034284, EPlOGLG00000034286, EPlOGLG00000034287, EPlOGLG00000034293, EPlOGLG00000034294, EPlOGLG00000034297, EPlOGLG00000034298, EPlOGLG00000034305, EPlOGLG00000034309, EPlOGLG00000034310, EPlOGLG00000034313, EPlOGLG00000034317, EPlOGLG00000034320,
EPlOGLG00000034326, EPlOGLG00000034327, EPlOGLG00000034328, EPlOGLG00000034334, EPlOGLG00000034337, EPlOGLG00000034339, EPlOGLG00000034340, EPlOGLG00000034342, EPlOGLG00000034343, EPlOGLG00000034346, EPlOGLG00000034355, EPlOGLG00000034358, EPlOGLG00000034360, EPlOGLG00000034362, EPlOGLG00000034371, EPlOGLG00000034372, EPlOGLG00000034379, EPlOGLG00000034387, EPlOGLG00000034394, EPlOGLG00000034398, EPlOGLG00000034401, EPlOGLG00000034402, EPlOGLG00000034406, EPlOGLG00000034407, EPlOGLG00000034408,
EPlOGLG00000034412, EPlOGLG00000034413, EPlOGLG00000034419, EPlOGLG00000034423, EPlOGLG00000034424, EPlOGLG00000034427, EPlOGLG00000034428, EPlOGLG00000034429, EPlOGLG00000034431, EPlOGLG00000034432, EPlOGLG00000034436, EPlOGLG00000034438, EPlOGLG00000034442, EPlOGLG00000034444, EPlOGLG00000034445, EPlOGLG00000034450, EPlOGLG00000034453, EPlOGLG00000034462, EPlOGLG00000034463, EPlOGLG00000034464, EPlOGLG00000034468, EPlOGLG00000034469, EPlOGLG00000034471, EPlOGLG00000034472, EPlOGLG00000034473,
EPlOGLG00000034475, EPlOGLG00000034485, EPlOGLG00000034486, EPlOGLG00000034490, EPlOGLG00000034492, EPlOGLG00000034495, EPlOGLG00000034498, EPlOGLG00000034502, EPlOGLG00000034503, EPlOGLG00000034511, EPlOGLG00000034515, EPlOGLG00000034519, EPlOGLG00000034520, EPlOGLG00000034522, EPlOGLG00000034524, EPlOGLG00000034526, EPlOGLG00000034528, EPlOGLG00000034529, EPlOGLG00000034532, EPlOGLG00000034542, EPlOGLG00000034544, EPlOGLG00000034550, EPlOGLG00000034558, EPlOGLG00000034559, EPlOGLG00000034560,
EPlOGLG00000034561, EPlOGLG00000034562, EPlOGLG00000034563, EPlOGLG00000034565, EPlOGLG00000034567, EPlOGLG00000034569, EPlOGLG00000034570, EPlOGLG00000034572, EPlOGLG00000034573, EPlOGLG00000034580, EPlOGLG00000034581, EPlOGLG00000034582, EPlOGLG00000034587, EPlOGLG00000034592, EPlOGLG00000034597, EPlOGLG00000034599, EPlOGLG00000034611, EPlOGLG00000034614, EPlOGLG00000034633, EPlOGLG00000034636, EPlOGLG00000034638, EPlOGLG00000034670, EPlOGLG00000034683, EPlOGLG00000034687, EPlOGLG00000034697,
EPlOGLG00000034707, EPlOGLG00000034733, EPlOGLG00000034750, EPlOGLG00000034756, EPlOGLG00000034785, EPlOGLG00000034796, EPlOGLG00000034839, EPlOGLG00000034860, EPlOGLG00000034872, EPlOGLG00000034873, EPlOGLG00000034874, EPlOGLG00000034901, EPlOGLG00000034911, EPlOGLG00000034915, EPlOGLG00000034918, EPlOGLG00000034919, EPlOGLG00000034939, EPlOGLG00000034960, EPlOGLG00000034962, EPlOGLG00000034978, EPlOGLG00000034996, EPlOGLG00000035005, EPlOGLG00000035015, EPlOGLG00000035016, EPlOGLG00000035024
